A KEGG organism pathway
Organism: Polaromonas sp. JS666 (Prokaryotes > Bacteria > Betaproteobacteria > Polaromonas)
The steps and any description are KEGG's general ones. This genome's genes are matched to them by orthology.

Reaction sequence 1 (genes listed for only part of it):
1. D-Erythrose 4-phosphate <=> 4-Phospho-D-erythronate. Reaction R01825. No gene is listed for this step.
2. 4-Phospho-D-erythronate <=> 2-Oxo-3-hydroxy-4-phosphobutanoate. Reaction R04210. No gene is listed for this step.
3. 2-Oxo-3-hydroxy-4-phosphobutanoate <=> O-Phospho-4-hydroxy-L-threonine. O-Phospho-4-hydroxy-L-threonine + 2-Oxoglutarate <=> 2-Oxo-3-hydroxy-4-phosphobutanoate + L-Glutamate (R05085, EC 2.6.1.52). Catalysed by phosphoserine aminotransferase: Bpro_1793.
4. O-Phospho-4-hydroxy-L-threonine => 2-Amino-3-oxo-4-phosphonooxybutyrate. O-Phospho-4-hydroxy-L-threonine + NAD+ <=> 2-Amino-3-oxo-4-phosphonooxybutyrate + NADH + H+ (R05681, EC 1.1.1.262). Catalysed by 4-hydroxythreonine-4-phosphate dehydrogenase: Bpro_0819, Bpro_2835.
5. 2-Amino-3-oxo-4-phosphonooxybutyrate => 3-Amino-2-oxopropyl phosphate. 2-Amino-3-oxo-4-phosphonooxybutyrate <=> 3-Amino-2-oxopropyl phosphate + CO2 (R07406, EC 1.1.1.262). Catalysed by 4-hydroxythreonine-4-phosphate dehydrogenase: Bpro_0819, Bpro_2835.
6. 3-Amino-2-oxopropyl phosphate => Pyridoxine phosphate. 3-Amino-2-oxopropyl phosphate + 1-Deoxy-D-xylulose 5-phosphate <=> Pyridoxine phosphate + Orthophosphate + 2 H2O (R05838, EC 2.6.99.2). Catalysed by pyridoxine 5-phosphate synthase: Bpro_3632.
7. Pyridoxine phosphate => Pyridoxal phosphate. Pyridoxine phosphate + Oxygen <=> Hydrogen peroxide + Pyridoxal phosphate (R00278, EC 1.4.3.5). Catalysed by pyridoxamine 5'-phosphate oxidase: Bpro_3559.

Further reactions:
- O-Phospho-4-hydroxy-L-threonine => 4-Hydroxy-L-threonine. O-Phospho-4-hydroxy-L-threonine + H2O <=> 4-Hydroxy-L-threonine + Orthophosphate (R05086, EC 4.2.3.1). Catalysed by threonine synthase: Bpro_2191.
- Pyridoxine <=> Pyridoxal. Pyridoxine + Oxygen <=> Pyridoxal + Hydrogen peroxide (R01711, EC 1.4.3.5). Catalysed by pyridoxamine 5'-phosphate oxidase: Bpro_3559.
- Pyridoxamine phosphate => Pyridoxal phosphate. Pyridoxamine phosphate + H2O + Oxygen <=> Pyridoxal phosphate + Ammonia + Hydrogen peroxide (R00277, EC 1.4.3.5). Catalysed by pyridoxamine 5'-phosphate oxidase: Bpro_3559.
- Pyridoxamine <=> Pyridoxal. Pyridoxamine + H2O + Oxygen <=> Pyridoxal + Ammonia + Hydrogen peroxide (R01710, EC 1.4.3.5). Catalysed by pyridoxamine 5'-phosphate oxidase: Bpro_3559.

Name of this pathway: Vitamin B6 metabolism - Polaromonas sp. JS666
KEGG pathway pol00750
Class: Metabolism > Metabolism of cofactors and vitamins
